MapMan bin: Cell cycle organisation > organellar DNA replication > genome stability maintenance > regulatory factor (MSH1)
Species: Eragrostis curvula
Database: MapMan bin assignment (PLAZA 5.0)
Identifier: 13.5.8.5
Parent bin: Cell cycle organisation > organellar DNA replication > genome stability maintenance

Genes assigned to this bin (1):
- EJB05_38829
